One subsystem of Gut microbiome atlas model msp_0828, a genome-scale metabolic model of Massiliomicrobiota sp. An80 & An105 & An134 & An142 (metagenomic species pangenome msp_0828): 4 reactions.
The model file names no subsystems; reactions are grouped by the subsystem or pathway that their identifiers have in BiGG, VMH, KEGG or MetaCyc, so a group may be only a fragment of its pathway.

reaction | equation | compartment | EC | gene rule | PMID
pyrimidine phosphatase | H2O + 5-Amino-6--5-phosphoribitylaminouracil -> Phosphate + H+ + 4--1-D-Ribitylamino-5-aminouracil | cytosol | 3.1.3.- | - | -
ATP:FMN adenylyltransferase | ATP + FMN -> PPi + FAD | cytosol | 2.7.7.2 | - | -
Riboflavin-5-phosphate phosphohydrolase (acid optimum) | H2O + FMN -> Phosphate + H+ + Riboflavin | cytosol | 3.1.3.2 | - | -
ATP:riboflavin 5'-phosphotransferase | ATP + Riboflavin -> ADP + FMN | cytosol | 2.7.1.26 | - | -

Subsystem: Riboflavin metabolism